UMP biosynthesis via salvage pathway in Mediterraneibacter catenae

Class: Pyrimidine metabolism. Proteins placed by automatic annotation (unreviewed entries).

Sub-pathway: uracil from uridine (phosphorylase route)
Step 1 of 1: uridine phosphorylase (EC 2.4.2.3); pyrimidine-nucleoside phosphorylase (EC 2.4.2.2). Genes: udp (FNY66_10420, A0A5M9HVJ5)
  uridine + phosphate = alpha-D-ribose 1-phosphate + uracil [RHEA:24388]

Sub-pathway: UMP from uracil
Step 1 of 1: uracil phosphoribosyltransferase (EC 2.4.2.9). Genes: upp (FNY66_14400, A0A5M9HTH9)
  UMP + diphosphate = 5-phospho-alpha-D-ribose 1-diphosphate + uracil [RHEA:13017]
